Organism: Chryseobacterium potabilaquae. Proteins placed by automatic annotation (unreviewed entries).

Sub-pathway: glycine from L-serine
Step 1 of 1: glycine hydroxymethyltransferase (EC 2.1.2.1). Genes: glyA (CHRY9293_00290, A0A6N4X108)
  (6R)-5,10-methylene-5,6,7,8-tetrahydrofolate + glycine + H2O = (6S)-5,6,7,8-tetrahydrofolate + L-serine [RHEA:15481]

Pathway: glycine biosynthesis (amino-acid biosynthesis) in Chryseobacterium potabilaquae.
